Pathway: SNARE interactions in vesicular transport - Daucus carota (carrot)
KEGG pathway dcr04130
Organism: Daucus carota (carrot) (Eukaryotes > Plants > Eudicots > Parsley family)
Derived from the reference map by orthology, which does not show that the pathway is active here.
Class: Genetic Information Processing > Folding, sorting and degradation

## Interactions and regulation (reference wiring, genes placed by orthology)
108223225 [YKT6]/108224125 [YKT6] activates the complex of 108193680 [VTI1] group (108193680 [VTI1], 108200033 [VTI1], 108210459 [VTI1], 108222971 [VTI1]) + 108218938 [SYP5]/108220315 [SYP5].
108224470 [SFT1]/108227405 [SFT1] activates the complex of 108223225 [YKT6]/108224125 [YKT6] + 108203367 [GOSR1]/108206354 [GOSR1] + 108197039 [STX5]/108211377 [STX5].
108206120 [BET1]/108210802 [BET1]/108216478 [BET1] activates the complex of 108220393 [SEC22]/108227803 [SEC22] + 108216024 [GOSR2] + 108197039 [STX5]/108211377 [STX5].
108220393 [SEC22]/108227803 [SEC22] activates the complex of 108200676 [SEC20] + 108197668 [USE1]/108206119 [USE1] + 108210800 [STX18].

## Genes
108194127: syntaxin-related protein KNOLLE [K08486]
108196663: syntaxin-112 [K08486]
108197792: syntaxin-related protein KNOLLE [K08486]
108213688: syntaxin-124 [K08486]
108216176: syntaxin-132 isoform X1 [K08486]
108217449: syntaxin-132 [K08486]
108219957: syntaxin-132 isoform X1 [K08486]
108222675: syntaxin-112 [K08486]
108223368: syntaxin-121 [K08486]
108224838: syntaxin-121 [K08486]
108226205: syntaxin-125 [K08486]
108206359: syntaxin-43 [K08489]
108220557: tlg2p-like protein a isoform X1 [K08489]
108197039: syntaxin-32 [K08490]
108211377: syntaxin-31 [K08490]
108210800: syntaxin-81 [K08492]
108193680: vesicle transport v-SNARE 13 [K08493]
108200033: vesicle transport v-SNARE 12 [K08493]
108210459: vesicle transport v-SNARE 13 isoform X1 [K08493]
108222971: vesicle transport v-SNARE 13 [K08493]
108203367: Golgi SNAP receptor complex member 1-1 isoform X1 [K08495]
108206354: Golgi SNAP receptor complex member 1-2 [K08495]
108216024: membrin-11 [K08496]
108200676: uncharacterized protein LOC108200676 [K08497]
108218929: glutamate receptor 3.4 [K08500]
108220869: syntaxin-61 isoform X1 [K08500]
108218938: syntaxin-51-like isoform X1 [K08503]
108220315: syntaxin-51 [K08503]
108206120: bet1-like SNARE 1-1 [K08504]
108210802: bet1-like SNARE 1-2 [K08504]
108216478: bet1-like SNARE 1-1 [K08504]
108224470: bet1-like protein At4g14600 [K08505]
108227405: bet1-like protein At4g14600 isoform X1 [K08505]
108208385: syntaxin-71 [K08506]
108220019: syntaxin-71 isoform X1 [K08506]
108220057: syntaxin-71 [K08506]
108225091: syntaxin-71 [K08506]
108197668: uncharacterized protein LOC108197668 [K08507]
108206119: uncharacterized protein LOC108206119 isoform X1 [K08507]
108199515: vesicle-associated membrane protein 721 [K08515]
108200517: vesicle-associated membrane protein 724 [K08515]
108202879: putative vesicle-associated membrane protein 726 [K08515]
108204652: vesicle-associated membrane protein 722 [K08515]
108205393: vesicle-associated membrane protein 722 isoform X1 [K08515]
108210155: vesicle-associated membrane protein 711 [K08515]
108210936: vesicle-associated membrane protein 722 [K08515]
108215327: vesicle-associated membrane protein 714 [K08515]
108223470: vesicle-associated membrane protein 722-like [K08515]
108223760: vesicle-associated membrane protein 727 [K08515]
108223225: VAMP-like protein YKT61 [K08516]
108224125: VAMP-like protein YKT61 [K08516]
108220393: 25.3 kDa vesicle transport protein SEC22-1 [K08517]
108227803: 25.3 kDa vesicle transport protein SEC22-1-like [K08517]
